Pathway: Amino sugar and nucleotide sugar metabolism - Mycobacterium burgundiense
KEGG pathway mbug00520
Organism: Mycobacterium burgundiense (Prokaryotes > Bacteria > Actinomycetota > Mycolicibacterium)
Projected from a reference pathway through KEGG orthologs, so not all of it need apply to this organism.
Only part of this genome's gene assignments is listed here.
Class: Metabolism > Glycan biosynthesis and metabolism

UDP-MurNAc biosynthesis, Fru-6P => UDP-MurNAc (module M00995, complete in this genome)
1. D-Fructose 6-phosphate => D-Glucosamine 6-phosphate. L-Glutamine + D-Fructose 6-phosphate <=> L-Glutamate + D-Glucosamine 6-phosphate (R00768, EC 2.6.1.16). Catalysed by glutamine---fructose-6-phosphate transaminase (isomerizing): glmS (MU0053_003715).
2. D-Glucosamine 6-phosphate <=> alpha-D-Glucosamine 1-phosphate. alpha-D-Glucosamine 1-phosphate <=> D-Glucosamine 6-phosphate (R02060, EC 5.4.2.10). Catalysed by phosphoglucosamine mutase: glmM (MU0053_003723).
3. alpha-D-Glucosamine 1-phosphate => N-Acetyl-alpha-D-glucosamine 1-phosphate. Acetyl-CoA + alpha-D-Glucosamine 1-phosphate <=> CoA + N-Acetyl-alpha-D-glucosamine 1-phosphate (R05332, EC 2.3.1.157). Catalysed by bifunctional UDP-N-acetylglucosamine pyrophosphorylase / glucosamine-1-phosphate N-acetyltransferase: glmU (MU0053_000893).
4. N-Acetyl-alpha-D-glucosamine 1-phosphate => UDP-N-acetyl-alpha-D-glucosamine. UTP + N-Acetyl-alpha-D-glucosamine 1-phosphate <=> Diphosphate + UDP-N-acetyl-alpha-D-glucosamine (R00416, EC 2.7.7.23). Catalysed by bifunctional UDP-N-acetylglucosamine pyrophosphorylase / glucosamine-1-phosphate N-acetyltransferase: glmU.
5. UDP-N-acetyl-alpha-D-glucosamine => UDP-N-acetyl-3-(1-carboxyvinyl)-D-glucosamine. Phosphoenolpyruvate + UDP-N-acetyl-alpha-D-glucosamine <=> UDP-N-acetyl-3-(1-carboxyvinyl)-D-glucosamine + Orthophosphate (R00660, EC 2.5.1.7). Catalysed by UDP-N-acetylglucosamine 1-carboxyvinyltransferase: murA (MU0053_001306).
6. UDP-N-acetyl-3-(1-carboxyvinyl)-D-glucosamine => UDP-N-acetylmuramate. UDP-N-acetylmuramate + NAD+ <=> UDP-N-acetyl-3-(1-carboxyvinyl)-D-glucosamine + NADH + H+ (R03191, EC 1.3.1.98). Catalysed by UDP-N-acetylmuramate dehydrogenase: MU0053_004010. Alternatively: UDP-N-acetylmuramate + NADP+ <=> UDP-N-acetyl-3-(1-carboxyvinyl)-D-glucosamine + NADPH + H+ (R03192, EC 1.3.1.98). Catalysed by UDP-N-acetylmuramate dehydrogenase: MU0053_004010.

UDP-Glc biosynthesis, Glc => UDP-Glc (module M00549, complete in this genome)
1. alpha-D-Glucose => alpha-D-Glucose 6-phosphate. ATP + alpha-D-Glucose <=> ADP + alpha-D-Glucose 6-phosphate (R01786, EC 2.7.1.2). Catalysed by glucokinase: MU0053_003862. Alternatively: Polyphosphate + alpha-D-Glucose <=> Polyphosphate + alpha-D-Glucose 6-phosphate (R02189, EC 2.7.1.63). Catalysed by polyphosphate glucokinase: MU0053_003043.
2. alpha-D-Glucose 6-phosphate <=> D-Glucose 1-phosphate. D-Glucose 1-phosphate <=> alpha-D-Glucose 6-phosphate (R00959, EC 5.4.2.2). Catalysed by phosphoglucomutase: pgm (MU0053_003393).
3. D-Glucose 1-phosphate <=> UDP-glucose. UTP + D-Glucose 1-phosphate <=> Diphosphate + UDP-glucose (R00289, EC 2.7.7.9). Catalysed by UTP--glucose-1-phosphate uridylyltransferase: MU0053_000846.

GDP-Man biosynthesis, Fru-6P => GDP-Man (module M01000, complete in this genome)
1. D-Fructose 6-phosphate <=> D-Mannose 6-phosphate. D-Mannose 6-phosphate <=> D-Fructose 6-phosphate (R00772, EC 5.3.1.8). Catalysed by mannose-6-phosphate isomerase: manA (MU0053_003566).
2. D-Mannose 6-phosphate <=> D-Mannose 1-phosphate (R01818, EC 5.4.2.8). Catalysed by phosphomannomutase: MU0053_003568.
3. D-Mannose 1-phosphate <=> GDP-mannose. GTP + D-Mannose 1-phosphate <=> Diphosphate + GDP-mannose (R00885, EC 2.7.7.13). Catalysed by mannose-1-phosphate guanylyltransferase: MU0053_003576.

UDP-Galf biosynthesis, UDP-Glc => UDP-Galf (module M01004, complete in this genome)
1. UDP-glucose <=> UDP-alpha-D-galactose (R00291, EC 5.1.3.2). Catalysed by UDP-glucose 4-epimerase: galE (MU0053_000323), MU0053_003991.
2. UDP-alpha-D-galactose <=> UDP-alpha-D-galactofuranose (R00505, EC 5.4.99.9). Catalysed by UDP-galactopyranose mutase: glf (MU0053_000118).

Further reactions
- UDP-glucose => UDP-glucuronate. UDP-glucose + H2O + 2 NAD+ <=> UDP-glucuronate + 2 NADH + 2 H+ (R00286, EC 1.1.1.22). Catalysed by UDPglucose 6-dehydrogenase: MU0053_004208.
- Chitobiose => N-Acetyl-D-glucosamine. Chitobiose + H2O <=> 2 N-Acetyl-D-glucosamine (R00022, EC 3.2.1.52). Catalysed by beta-N-acetylhexosaminidase: MU0053_004335.
- alpha-D-Glucose 6-phosphate <=> beta-D-Fructose 6-phosphate (R02740, EC 5.3.1.9). Catalysed by glucose-6-phosphate isomerase: pgi (MU0053_000804).
- alpha-D-Glucose 6-phosphate <=> D-Fructose 6-phosphate (R13199, EC 5.3.1.9). Catalysed by glucose-6-phosphate isomerase: pgi.
- D-Glucose 1-phosphate <=> ADP-glucose. ATP + D-Glucose 1-phosphate <=> Diphosphate + ADP-glucose (R00948, EC 2.7.7.27). Catalysed by glucose-1-phosphate adenylyltransferase: glgC (MU0053_001144).
- D-Glucose 1-phosphate <=> CDP-glucose. CTP + D-Glucose 1-phosphate <=> Diphosphate + CDP-glucose (R00956, EC 2.7.7.33). Catalysed by glucose-1-phosphate cytidylyltransferase: rfbF (MU0053_001944).
- D-Glucose 1-phosphate => dTDP-glucose. dTTP + D-Glucose 1-phosphate <=> Diphosphate + dTDP-glucose (R02328, EC 2.7.7.24). Catalysed by glucose-1-phosphate thymidylyltransferase: rfbA (MU0053_004844).
- UDP-L-arabinose <=> UDP-L-arabinofuranose (R09009, EC 5.4.99.9). Catalysed by UDP-galactopyranose mutase: glf.

Modules complete in this genome
- UDP-Glc biosynthesis, Glc => UDP-Glc (M00549)
- UDP-GlcNAc biosynthesis, prokaryotes, Fru-6P => UDP-GlcNAc (M00909)
- UDP-MurNAc biosynthesis, Fru-6P => UDP-MurNAc (M00995)
- UDP-Galf biosynthesis, UDP-Glc => UDP-Galf (M01004)
- GDP-Man biosynthesis, Fru-6P => GDP-Man (M01000)
